Thiamine biosynthesis in Ferriphaselus amnicola OYT1

Genome GCF_000974685.2 (Betaproteobacteria); 6 of 11 orthologous groups present.

- ThiC, 4-amino-2-methyl-5-hydroxymethylpyrimidine (HMP) synthase ThiC (COG0422; EC 4.1.99.17): OYT1_RS00540 (WP_062625840.1, 623 aa)
- ThiD, Hydroxymethylpyrimidine/phosphomethylpyrimidine kinase (COG0351; EC 2.7.1.49;EC 2.7.4.7): OYT1_RS12655 (WP_062626480.1, 282 aa)
- ThiS, Sulfur carrier protein ThiS (COG2104): OYT1_RS01005 (WP_062625754.1, 67 aa)
- ThiE, Thiamine monophosphate synthase (COG0352; EC 2.5.1.3): OYT1_RS12405 (WP_062626527.1, 329 aa), OYT1_RS12650 (WP_088178212.1, 210 aa)
- ThiG, Thiazole synthase ThiGH, ThiG subunit (COG2022; EC 2.8.1.10): OYT1_RS01000 (WP_062625755.1, 262 aa)
- ThiL, Thiamine monophosphate kinase (COG0611; EC 2.7.4.16): OYT1_RS03575 (WP_062625297.1, 317 aa)
Not found in this genome: ThiI (COG0301), ThiH (COG1060), ThiM (COG2145), ThiN (COG1564), ThiR (COG1992)
